Organism: Arabidopsis thaliana
Source: MapMan bin assignment (PLAZA 5.0)

Genes assigned to this bin (4):
AT5G57815, AT1G32710, COX6B, AT4G28060

MapMan bin: Cellular respiration > oxidative phosphorylation > cytochrome c oxidase complex > core components > component COX6b
Identifier: 2.4.5.1.7
Parent bin: Cellular respiration > oxidative phosphorylation > cytochrome c oxidase complex > core components
